Amino acid metabolism > biosynthesis > shikimate family
Sequoiadendron giganteum, MapMan bin assignment (PLAZA 5.0)

Identifier: 4.1.5
Parent bin: Amino acid metabolism > biosynthesis
Child terms with annotated genes: Amino acid metabolism > biosynthesis > shikimate family > shikimate pathway (15); Amino acid metabolism > biosynthesis > shikimate family > phenylalanine and tyrosine (17); Amino acid metabolism > biosynthesis > shikimate family > tryptophan (13)

Amino acid metabolism > biosynthesis > shikimate family > shikimate pathway (15):
SEGI_03566, SEGI_31492, SEGI_08539, SEGI_35729, SEGI_31596, SEGI_40904, SEGI_34573, SEGI_17140, SEGI_30106, SEGI_36463, SEGI_27224, SEGI_22853, SEGI_18617, SEGI_20185, SEGI_14262

Amino acid metabolism > biosynthesis > shikimate family > phenylalanine and tyrosine (17):
SEGI_03441, SEGI_03570, SEGI_07548, SEGI_07859, SEGI_12225, SEGI_15042, SEGI_16263, SEGI_16552, SEGI_19585, SEGI_24331, SEGI_27316, SEGI_28818, SEGI_29521, SEGI_31972, SEGI_32617, SEGI_35178, SEGI_41342

Amino acid metabolism > biosynthesis > shikimate family > tryptophan (13):
SEGI_10339, SEGI_36697, SEGI_33372, SEGI_15310, SEGI_18782, SEGI_40818, SEGI_37132, SEGI_05446, SEGI_31346, SEGI_01884, SEGI_34086, SEGI_14362, SEGI_03100
